Organism: Pseudomonas kielensis. Proteins placed by automatic annotation (unreviewed entries).

Member: carnitine 3-dehydrogenase (EC 1.1.1.108). Genes: H7995_05675 (A0A7X1KWE3)
  carnitine + NAD(+) = 3-dehydrocarnitine + NADH + H(+) [RHEA:19265]

Pathway: carnitine metabolism (amine and polyamine metabolism) in Pseudomonas kielensis.
